Organism: Stieleria varia. Proteins placed by automatic annotation (unreviewed entries).

Sub-pathway: menaquinol from 1,4-dihydroxy-2-naphthoate
Step 2 of 2: demethylmenaquinone methyltransferase (EC 2.1.1.163). Genes: ubiE_2 (Pla52n_54040, A0A5C6A8G8)
  a 2-demethylmenaquinol + S-adenosyl-L-methionine = a menaquinol + S-adenosyl-L-homocysteine + H(+) [RHEA:42640]

Not placed at a step:
Member: aminodeoxyfutalosine synthase (EC 2.5.1.120). Genes: mqnE_2 (Pla52n_54010, A0A5C6A5D0)
  3-[(1-carboxyvinyl)-oxy]benzoate + S-adenosyl-L-methionine + H2O = 6-amino-6-deoxyfutalosine + hydrogencarbonate + L-methionine + H(+) [RHEA:33075]
Member: cyclic dehypoxanthinyl futalosine synthase (EC 1.21.98.1). Genes: mqnE_1 (Pla52n_14800, A0A5C6B0D9)
  dehypoxanthine futalosine + S-adenosyl-L-methionine = cyclic dehypoxanthinylfutalosinate + 5'-deoxyadenosine + L-methionine + H(+) [RHEA:33083]
Member: 5,8-dihydroxy-2-naphthoate synthase (EC 4.1.99.29). Genes: mqnD (Pla52n_46930, A0A5C6AQ11)
  cyclic dehypoxanthinylfutalosinate = 1,4-dihydroxy-6-naphthoate + dihydroxyacetone [RHEA:33087]
Member: chorismate dehydratase (EC 4.2.1.151). Genes: mqnA (Pla52n_14810, A0A5C6B3B1)
  chorismate = 3-[(1-carboxyvinyl)-oxy]benzoate + H2O [RHEA:40051]

Pathway: menaquinone biosynthesis (quinol/quinone metabolism) in Stieleria varia.
